# Toluene degradation - Stutzerimonas frequens
KEGG pathway psed00623
Organism: Stutzerimonas frequens (Prokaryotes > Bacteria > other Gammaproteobacteria > Stutzerimonas)
Projected from a reference pathway through KEGG orthologs, so not all of it need apply to this organism.
Only part of this genome's gene assignments is listed here.
Class: Metabolism > Xenobiotics biodegradation and metabolism

Reactions
4-Methylcatechol => 3-Methyl-cis,cis-hexadienedioate. 4-Methylcatechol + Oxygen <=> 3-Methyl-cis,cis-hexadienedioate (R05299, EC 1.13.11.1). Catalysed by catechol 1,2-dioxygenase: catA (DM292_11205).
3-Methyl-cis,cis-hexadienedioate => 4-Methylmuconolactone. 4-Methylmuconolactone <=> 3-Methyl-cis,cis-hexadienedioate (R05300, EC 5.5.1.1). Catalysed by muconate cycloisomerase: DM292_11215.
3-Methyl-cis,cis-hexadienedioate <=> 3-Methylmuconolactone (R09229, EC 5.5.1.1). Catalysed by muconate cycloisomerase: DM292_11215.
